A KEGG organism pathway
Organism: Komagataeibacter europaeus (Prokaryotes > Bacteria > Alphaproteobacteria > Komagataeibacter)
Genes are placed on KEGG's reference pathway by orthology. The organism may not use every step.
Only part of this genome's gene assignments is listed here.

[Reactions]
* 3-Chloro-2-methyldienelactone => 3-Chloro-2-methylmaleylacetate. 3-Chloro-2-methyldienelactone + H2O <=> 3-Chloro-2-methylmaleylacetate (R09220, EC 3.1.1.45). Catalysed by carboxymethylenebutenolidase: S101446_01021, S101446_02982.
* 2-Chloro-5-methyl-cis-dienelactone => 2-Chloro-5-methylmaleylacetate. 2-Chloro-5-methyl-cis-dienelactone + H2O <=> 2-Chloro-5-methylmaleylacetate (R09222, EC 3.1.1.45). Catalysed by carboxymethylenebutenolidase: S101446_01021, S101446_02982.

The pathway described above: Toluene degradation - Komagataeibacter europaeus
KEGG pathway keu00623
Class: Metabolism > Xenobiotics biodegradation and metabolism
